Ergosterol biosynthesis in Polytolypa hystricis UAMH7299

Class: Steroid metabolism. Proteins placed by automatic annotation (unreviewed entries).

Other members. Genes: AJ80_02841 (A0A2B7YR09)
